Target: F1LY96
Organism: Rattus norvegicus (translated from human by orthology)
Evidence: text mining, prediction, high-throughput screens or automatic expansion of pathway diagrams; not curated as such by hand
Identifier: F1LY96

Text-mined or predicted regulation:
1. Transcription factors without a cited paper, each regulates transcription of F1LY96: A0A8I5ZMQ8 [PAZAR, DoRothEA confidence D]